MapMan bin: Cell cycle > mitosis and meiosis > meiotic recombination > meiotic initiation > ASY1 homolog pairing factor
Species: Arabidopsis thaliana
Database: MapMan bin assignment (Mercator4 X4, Ensembl Plants 39)
Identifier: 13.3.6.1.4
Parent bin: Cell cycle > mitosis and meiosis > meiotic recombination > meiotic initiation

Genes assigned to this bin (2):
- ASY1 (DNA-binding HORMA family protein)
- ASY2 (DNA-binding HORMA family protein)
